Pathway: Penicillin and cephalosporin biosynthesis - Bacillus mojavensis
KEGG pathway bmoj00311
Organism: Bacillus mojavensis (Prokaryotes > Bacteria > Bacilli > Bacillus)
Projected from a reference pathway through KEGG orthologs, so not all of it need apply to this organism.
Class: Metabolism > Biosynthesis of other secondary metabolites

## Reactions
  Cephalosporin C => Deacetylcephalosporin C. Cephalosporin C + H2O <=> Deacetylcephalosporin C + Acetate (R03062, EC 3.1.1.41). Catalysed by cephalosporin-C deacetylase: cah (HC660_03550).
  Penicillin => 6-Aminopenicillanate. Penicillin + H2O <=> Carboxylate + 6-Aminopenicillanate (R02170, EC 3.5.1.11). Catalysed by penicillin V amidase: yxeI (HC660_38730).
